DNA replication in Sphingomonas trueperi

Class: Genetic information processing. Proteins placed by automatic annotation (unreviewed entries).

Member: ribonucleoside-diphosphate reductase (EC 1.17.4.1). Genes: GGR89_002665 (A0A7X5XZM7), GGR89_002660 (A0A7X6BCQ1)
  a 2'-deoxyribonucleoside 5'-diphosphate + [thioredoxin]-disulfide + H2O = a ribonucleoside 5'-diphosphate + [thioredoxin]-dithiol [RHEA:23252]
